Organism: Schrenkiella parvula
Source: MapMan bin assignment (PLAZA 5.0)

Genes assigned to this bin (2):
- Sp4g29580
- Sp5g00670

MapMan bin: RNA processing > pre-mRNA splicing > U1/U2/U4/U5-associated Sm accessory ribonucleoprotein complex > component Sm-D2
Identifier: 16.2.2.3
Parent bin: RNA processing > pre-mRNA splicing > U1/U2/U4/U5-associated Sm accessory ribonucleoprotein complex
